Hydrolases: acting on ester bonds (EC 3.1) in the metabolic network seed_Seed220668_1 of Lactiplantibacillus plantarum (strain ATCC BAA-793 / NCIMB 8826 / WCFS1) (Lactobacillus plantarum)

- L-Histidinol-phosphate phosphohydrolase (rxn02160): L-histidinol phosphate + H2O => L-histidinol + phosphate [cytoplasm]. Genes: peg.2123. EC 3.1.3.15
- 2'-Deoxyuridine 5'-monophosphate phosphohydrolase (rxn01521): dUMP + H2O => 2'-deoxyuridine + phosphate [cytoplasm]. Genes: peg.1862. EC 3.1.3.5, 3.1.3.89, 3.1.3.2
- 2'-Deoxycytidine 5'-monophosphate phosphohydrolase (rxn01218): dCMP + H2O => 2'-deoxycytidine + phosphate [cytoplasm]. Genes: peg.1862. EC 3.1.3.5, 3.1.3.89, 3.1.3.2
- Thymidylate 5'-phosphohydrolase (rxn01145): dTMP + H2O => thymidine + phosphate [cytoplasm]. Genes: peg.1862. EC 3.1.3.5, 3.1.3.89
- 2'-Deoxyadenosine 5'-monophosphate phosphohydrolase (rxn01507): dAMP + H2O => 2'-deoxyadenosine + phosphate [cytoplasm]. Genes: peg.1862. EC 3.1.3.5, 3.1.3.89, 3.1.3.2
- dGTP triphosphohydrolase (rxn01352): H(+) + triphosphate + 2'-deoxyguanosine <=> dGTP + H2O [cytoplasm]. Genes: peg.397. EC 3.1.5.1
- isoheptadecanoyl-Phosphatidylglycerophosphate phosphohydrolase (rxn10265): Diisoheptadecanoylphosphatidylglycerophosphate + H2O => Diisoheptadecanoylphosphatidylglycerol + phosphate [cytoplasm]. EC 3.1.3.27
- anteisoheptadecanoyl-Phosphatidylglycerophosphate phosphohydrolase (rxn10266): Dianteisoheptadecanoylphosphatidylglycerophosphate + H2O => Dianteisoheptadecanoylphosphatidylglycerol + phosphate [cytoplasm]. EC 3.1.3.27
- 2'-Deoxyguanosine 5'-monophosphate phosphohydrolase (rxn01445): dGMP + H2O => 2'-deoxyguanosine + phosphate [cytoplasm]. Genes: peg.1862. EC 3.1.3.5, 3.1.3.89, 3.1.3.2
- phosphatidylglycerol phosphate phosphatase (periplasm, n-C18:0) (rxn09106): Phosphatidylglycerophosphate dioctadecanoyl + H2O => Phosphatidylglycerol dioctadecanoyl + phosphate [cytoplasm]. EC 3.1.3.27
- 2',3'-Cyclic GMP 3'-nucleotidohydrolase (rxn03483): 2',3'-cyclophospho-GMP + H2O => H(+) + 3'-GMP [cytoplasm]. Genes: peg.3057. EC 3.1.4.16
- [Acyl-carrier-protein] 4'-pantetheine-phosphohydrolase (rxn06022): Apoprotein [acyl carrier protein] + (R)-4'-phosphopantetheine <=> ACP + H2O [cytoplasm]. EC 3.1.4.14
- Guanosine 5'-monophosphate phosphohydrolase (rxn00913): GMP + H2O => guanosine + phosphate [cytoplasm]. Genes: peg.1862. EC 3.1.3.5, 3.1.3.2
- Nicotinamide ribonucleotide phosphohydrolase (rxn01670): beta-nicotinamide D-ribonucleotide + H2O => beta-nicotinamide D-riboside + phosphate [cytoplasm]. Genes: peg.1862. EC 3.1.3.5
- Nicotinate D-ribonucleotide phosphohydrolase (rxn02400): nicotinate beta-D-ribonucleotide + H2O => beta-D-ribosylnicotinate + phosphate [cytoplasm]. Genes: peg.1862. EC 3.1.3.5
- Xanthosine 5'-phosphate phosphohydrolase (rxn01961): XMP + H2O => xanthosine + phosphate [cytoplasm]. Genes: peg.1862. EC 3.1.3.5
- Inosine 5'-monophosphate phosphohydrolase (rxn00831): IMP + H2O => inosine + phosphate [cytoplasm]. Genes: peg.1862. EC 3.1.3.5, 3.1.3.99
- Uridine 5'-monophosphate phosphohydrolase (rxn00708): UMP + H2O => uridine + phosphate [cytoplasm]. Genes: peg.1862. EC 3.1.3.5, 3.1.3.2, 3.1.3.91
- Adenosine 5'-monophosphate phosphohydrolase (rxn00132): AMP + H2O => adenosine + phosphate [cytoplasm]. Genes: peg.1862. EC 3.1.3.5, 3.1.3.2
- 6-Phospho-D-glucono-1,5-lactone lactonohydrolase (rxn01476): 6-phospho-D-glucono-1,5-lactone + H2O <=> 6-phospho-D-gluconate + H(+) [cytoplasm]. Genes: peg.1843. EC 3.1.1.31
- 2',3'-Cyclic AMP 3'-nucleotidohydrolase (rxn02521): 2',3'-cyclophospho-AMP + H2O => 3'-AMP + H(+) [cytoplasm]. Genes: peg.3057. EC 3.1.4.16
- 2',3'-Cyclic UMP 3'-nucleotidohydrolase (rxn02522): 2',3'-cyclophospho-UMP + H2O => 3'-UMP + H(+) [cytoplasm]. Genes: peg.3057. EC 3.1.4.16
- sn-Glycero-3-phosphocholine glycerophosphohydrolase (rxn00758): sn-glycerol 3-phosphate + H(+) + choline <=> sn-glycerol 3-phosphocholine + H2O [cytoplasm]. Genes: peg.1102 or peg.1308 or peg.1948 or peg.2138. EC 3.1.4.46, 3.1.4.2
- Glycerophosphodiester phosphodiesterase (rxn08669): sn-glycero-3-phospho-(1'-rac-glycerol) + H2O <=> sn-glycerol 3-phosphate + H(+) + glycerol [cytoplasm]. Genes: peg.1102 or peg.1308 or peg.1948 or peg.2138. EC 3.1.4.46
- 1D-myo-Inositol 1-phosphate phosphohydrolase (rxn00881): 1D-myo-inositol 1-phosphate + H2O => myo-inositol + phosphate [cytoplasm]. Genes: peg.1788. EC 3.1.3.25
- 1D-myo-Inositol 4-phosphate phosphohydrolase (rxn00882): 1D-myo-inositol 4-phosphate + H2O => myo-inositol + phosphate [cytoplasm]. Genes: peg.1788. EC 3.1.3.25
- 1D-myo-Inositol 3-phosphate phosphohydrolase (rxn00883): 1D-myo-inositol 3-phosphate + H2O => myo-inositol + phosphate [cytoplasm]. Genes: peg.1788. EC 3.1.3.25
- sn-Glycero-3-phosphoethanolamine glycerophosphohydrolase (rxn01073): sn-glycero-3-phosphoethanolamine + H2O <=> sn-glycerol 3-phosphate + H(+) + ethanolamine [cytoplasm]. Genes: peg.1102 or peg.1308 or peg.1948 or peg.2138. EC 3.1.4.2, 3.1.4.46
- 2-Amino-4-hydroxy-6-(erythro-1,2,3-trihydroxypropyl) dihydropteridine triphosphate phosphohydrolase (alkaline optimum) (rxn03167): 7,8-Dihydroneopterin 3'-triphosphate + 3 H2O => Dihydroneopterin + 3 H(+) + 3 phosphate [cytoplasm]. EC 3.1.3.1
- Cytidine-5'-monophosphate phosphohydrolase (rxn00363): CMP + H2O => cytidine + phosphate [cytoplasm]. Genes: peg.1862. EC 3.1.3.5, 3.1.3.91, 3.1.3.2
- 2',3'-Cyclic CMP 3'-nucleotidohydrolase (rxn02762): 2',3'-cyclophospho-CMP + H2O => H(+) + 3'-CMP [cytoplasm]. Genes: peg.3057. EC 3.1.4.16
